(R)-mevalonate biosynthesis in Xenopus laevis

Class: Metabolic intermediate biosynthesis. Proteins placed by automatic annotation (unreviewed entries).

Sub-pathway: (R)-mevalonate from acetyl-CoA
Step 2 of 3: hydroxymethylglutaryl-CoA synthase (EC 2.3.3.10). Genes: Q52MA3, hmgcs1.S (Q6AX99), hmgcs1.L (Q7ZYN7)
  acetoacetyl-CoA + acetyl-CoA + H2O = (3S)-3-hydroxy-3-methylglutaryl-CoA + CoA + H(+) [RHEA:10188]
Step 3 of 3: hydroxymethylglutaryl-CoA reductase (NADPH) (EC 1.1.1.34). Genes: B7ZR18, Q5BJ42, hmgcr (Q6GM79), hmgcr.S (A0A1L8HRD9)
  (R)-mevalonate + 2 NADP(+) + CoA = (3S)-3-hydroxy-3-methylglutaryl-CoA + 2 NADPH + 2 H(+) [RHEA:15989]

Not placed at a step:
Other members. Genes: hmgcs1.L (A0A8J0PQA4), hmgcs1.S (A0A8J0Q011), hmgcr.L (A0A8J1L1B7)
